A KEGG organism pathway
Organism: Fulmarus glacialis (Northern fulmar) (Eukaryotes > Animals > Birds > other Neoaves)
The steps and any description are KEGG's general ones. This genome's genes are matched to them by orthology.

[Genes]
* NPC1 (104074245): Niemann-Pick C1 protein [K12385]
* CHRNA1 (104074006): acetylcholine receptor subunit alpha [K04803]
* NCAM1 (104070241): neural cell adhesion molecule 1 [K06491]
* 104076256: hepatic lectin-like [K06563]

The pathway described above: Virion - Ebolavirus, Lyssavirus and Morbillivirus - Fulmarus glacialis (Northern fulmar)
KEGG pathway fga03265
Class: Genetic Information Processing > Information processing in viruses
